Organism: Allorhodopirellula solitaria. Proteins placed by automatic annotation (unreviewed entries).

Other members. Genes: lspA (CA85_31900, A0A5C5XRK0)

Pathway: lipoprotein biosynthesis (signal peptide cleavage) (protein modification) in Allorhodopirellula solitaria.
